Glyoxylate and dicarboxylate metabolism in Bacteroides fragilis str 3397 T10
Subsystem of AGORA2 Bacteroides fragilis str 3397 T10, a genome-scale metabolic model of Bacteroides fragilis str 3397 T10, version 2.01. It holds 4 reactions and 6 genes.

reaction | equation | compartment | EC | gene rule | PMID
GLYCLTDx: Glycolate dehydrogenase (NAD) | glyoxylate + H+ + NADH -> glycolate + NAD+ | cytosol | 1.1.1.26 | Bacteroides_fragilis_str_3397_T10.RAST.CDS.1092 and Bacteroides_fragilis_str_3397_T10.RAST.CDS.1092 | -
GLYCLTDy: Glycolate Dehydrogenase (NADP) | glyoxylate + H+ + NADPH -> glycolate + NADP+ | cytosol | 1.1.1.79 | Bacteroides_fragilis_str_3397_T10.RAST.CDS.1092 and Bacteroides_fragilis_str_3397_T10.RAST.CDS.1092 | -
LCARS: lacaldehyde reductase (S-propane-1,2-diol forming) | H+ + (S)-lactaldehyde + NADH <-> (S)-propane-1,2-diol + NAD+ | cytosol | 1.1.1.77 | Bacteroides_fragilis_str_3397_T10.RAST.CDS.4058 or Bacteroides_fragilis_str_3397_T10.RAST.CDS.3387 | -
PGLYCP: Phosphoglycolate Phosphatase | 2-phosphonatoglycolate(3-) + H2O -> glycolate + phosphate | cytosol | 3.1.3.18 | Bacteroides_fragilis_str_3397_T10.RAST.CDS.6962 or Bacteroides_fragilis_str_3397_T10.RAST.CDS.4661 or Bacteroides_fragilis_str_3397_T10.RAST.CDS.656 | -